MapMan bin: Protein biosynthesis > cytosolic ribosome > small subunit (SSU) > SSU proteome > RPS26 component
Species: Galdieria sulphuraria
Database: MapMan bin assignment (Mercator4 X4, Ensembl Plants 39)
Identifier: 17.1.2.1.27
Parent bin: Protein biosynthesis > cytosolic ribosome > small subunit (SSU) > SSU proteome

Genes assigned to this bin (1):
- Gasu_26720 (40S ribosomal protein S26e)
